Chloroalkane and chloroalkene degradation - Candidatus Jettenia sp.
KEGG pathway jet00625
Organism: Candidatus Jettenia sp. (Prokaryotes > Bacteria > Planctomycetota > Jettenia)
The steps and any description are KEGG's general ones. This genome's genes are matched to them by orthology.
Only part of this genome's gene assignments is listed here.
Class: Metabolism > Xenobiotics biodegradation and metabolism

## Reactions
  Chloroacetaldehyde => Chloroacetic acid. Chloroacetaldehyde + NAD+ + H2O <=> Chloroacetic acid + NADH + H+ (R05286, EC 1.2.1.3). Catalysed by aldehyde dehydrogenase (NAD+): L3J17_03645.
  trans-3-Chloroallyl aldehyde => trans-3-Chloroacrylic acid. trans-3-Chloroallyl aldehyde + H2O <=> trans-3-Chloroacrylic acid + 2 H+ (R05237, EC 1.2.1.3). Catalysed by aldehyde dehydrogenase (NAD+): L3J17_03645.
  cis-3-Chloroallyl aldehyde => cis-3-Chloroacrylic acid. cis-3-Chloroallyl aldehyde + H2O <=> cis-3-Chloroacrylic acid + 2 H+ (R05238, EC 1.2.1.3). Catalysed by aldehyde dehydrogenase (NAD+): L3J17_03645.
